Organism: Kordia algicida OT-1. Proteins placed by automatic annotation (unreviewed entries).

Member: 3-hydroxyacyl-CoA dehydrogenase (EC 1.1.1.35). Genes: KAOT1_01904 (A9E6L0)
  a (3S)-3-hydroxyacyl-CoA + NAD(+) = a 3-oxoacyl-CoA + NADH + H(+) [RHEA:22432]

Pathway: fatty acid beta-oxidation (lipid metabolism) in Kordia algicida OT-1.
